Sobic.001G106200 targets (part 4 of 4)
Sorghum bicolor, PlantRegMap

Method: promoter scan with the factor's binding motif, no further support

Genes with the motif in their promoter, continued:
Sobic.007G197000, Sobic.007G198500, Sobic.007G200000, Sobic.007G200100, Sobic.007G200600, Sobic.007G201100, Sobic.007G201400, Sobic.007G201500, Sobic.007G201650, Sobic.007G201800, Sobic.007G202000, Sobic.007G202480, Sobic.007G202540, Sobic.007G203700, Sobic.007G203850, Sobic.007G204200, Sobic.007G205100, Sobic.007G206250, Sobic.007G206800, Sobic.007G206900, Sobic.007G207500, Sobic.007G208100, Sobic.007G208600, Sobic.007G209500, Sobic.007G210100,
Sobic.007G210200, Sobic.007G210700, Sobic.007G211300, Sobic.007G211500, Sobic.007G211900, Sobic.007G212250, Sobic.007G213925, Sobic.007G214600, Sobic.007G214900, Sobic.007G215300, Sobic.007G216700, Sobic.007G217350, Sobic.007G217500, Sobic.007G218700, Sobic.007G218800, Sobic.007G220033, Sobic.007G220066, Sobic.007G220100, Sobic.007G220300, Sobic.007G221600, Sobic.007G221700, Sobic.007G222100, Sobic.007G222800, Sobic.007G223100, Sobic.007G223200,
Sobic.007G223250, Sobic.007G223300, Sobic.007G224900, Sobic.007G225200, Sobic.007G226200, Sobic.007G226300, Sobic.007G226400, Sobic.007G227300, Sobic.008G001100, Sobic.008G001200, Sobic.008G001300, Sobic.008G002500, Sobic.008G003300, Sobic.008G003600, Sobic.008G003700, Sobic.008G004600, Sobic.008G004700, Sobic.008G004800, Sobic.008G006200, Sobic.008G006500, Sobic.008G007200, Sobic.008G007600, Sobic.008G007700, Sobic.008G007900, Sobic.008G008000,
Sobic.008G008100, Sobic.008G009300, Sobic.008G010200, Sobic.008G010600, Sobic.008G012600, Sobic.008G013300, Sobic.008G013400, Sobic.008G014500, Sobic.008G014700, Sobic.008G015300, Sobic.008G015500, Sobic.008G015700, Sobic.008G015900, Sobic.008G016100, Sobic.008G016300, Sobic.008G016600, Sobic.008G017200, Sobic.008G017300, Sobic.008G017800, Sobic.008G017850, Sobic.008G018200, Sobic.008G018300, Sobic.008G019100, Sobic.008G022500, Sobic.008G023000,
Sobic.008G023500, Sobic.008G024000, Sobic.008G024300, Sobic.008G025500, Sobic.008G025900, Sobic.008G026200, Sobic.008G027200, Sobic.008G027400, Sobic.008G028533, Sobic.008G028700, Sobic.008G029850, Sobic.008G031900, Sobic.008G032100, Sobic.008G033200, Sobic.008G033250, Sobic.008G033350, Sobic.008G035501, Sobic.008G036000, Sobic.008G036900, Sobic.008G038100, Sobic.008G038200, Sobic.008G038400, Sobic.008G038500, Sobic.008G039750, Sobic.008G040000,
Sobic.008G040600, Sobic.008G040700, Sobic.008G041600, Sobic.008G042000, Sobic.008G042100, Sobic.008G042250, Sobic.008G042500, Sobic.008G043100, Sobic.008G044500, Sobic.008G045000, Sobic.008G045300, Sobic.008G045450, Sobic.008G046000, Sobic.008G046300, Sobic.008G046500, Sobic.008G047600, Sobic.008G048966, Sobic.008G049701, Sobic.008G050600, Sobic.008G050800, Sobic.008G051000, Sobic.008G052450, Sobic.008G052900, Sobic.008G053300, Sobic.008G055200,
Sobic.008G055700, Sobic.008G055800, Sobic.008G056200, Sobic.008G056900, Sobic.008G057700, Sobic.008G058400, Sobic.008G059400, Sobic.008G059700, Sobic.008G061401, Sobic.008G061601, Sobic.008G061801, Sobic.008G062200, Sobic.008G062500, Sobic.008G062601, Sobic.008G064300, Sobic.008G064700, Sobic.008G065700, Sobic.008G066900, Sobic.008G067900, Sobic.008G068000, Sobic.008G068500, Sobic.008G068800, Sobic.008G069100, Sobic.008G071400, Sobic.008G072400,
Sobic.008G072700, Sobic.008G072900, Sobic.008G073000, Sobic.008G073400, Sobic.008G073800, Sobic.008G074900, Sobic.008G075200, Sobic.008G076100, Sobic.008G077600, Sobic.008G078200, Sobic.008G079100, Sobic.008G080000, Sobic.008G080200, Sobic.008G080900, Sobic.008G081150, Sobic.008G082400, Sobic.008G082500, Sobic.008G083200, Sobic.008G084100, Sobic.008G084200, Sobic.008G085050, Sobic.008G085300, Sobic.008G088200, Sobic.008G088450, Sobic.008G088812,
Sobic.008G088857, Sobic.008G089750, Sobic.008G090600, Sobic.008G091100, Sobic.008G091557, Sobic.008G091671, Sobic.008G092466, Sobic.008G093900, Sobic.008G094150, Sobic.008G095633, Sobic.008G096000, Sobic.008G096100, Sobic.008G096200, Sobic.008G097401, Sobic.008G098500, Sobic.008G099000, Sobic.008G099900, Sobic.008G101200, Sobic.008G101400, Sobic.008G101800, Sobic.008G102050, Sobic.008G102600, Sobic.008G102850, Sobic.008G103066, Sobic.008G103250,
Sobic.008G103500, Sobic.008G103800, Sobic.008G104350, Sobic.008G104601, Sobic.008G104701, Sobic.008G105200, Sobic.008G105600, Sobic.008G106301, Sobic.008G106500, Sobic.008G106600, Sobic.008G107500, Sobic.008G108601, Sobic.008G108800, Sobic.008G109000, Sobic.008G109900, Sobic.008G110200, Sobic.008G111000, Sobic.008G111100, Sobic.008G111200, Sobic.008G111400, Sobic.008G111600, Sobic.008G113200, Sobic.008G113300, Sobic.008G113350, Sobic.008G113400,
Sobic.008G114500, Sobic.008G115500, Sobic.008G117100, Sobic.008G117300, Sobic.008G117600, Sobic.008G118500, Sobic.008G118700, Sobic.008G118800, Sobic.008G119200, Sobic.008G119250, Sobic.008G119400, Sobic.008G119600, Sobic.008G120000, Sobic.008G120132, Sobic.008G120600, Sobic.008G120760, Sobic.008G123200, Sobic.008G123500, Sobic.008G124500, Sobic.008G124900, Sobic.008G125600, Sobic.008G125801, Sobic.008G126200, Sobic.008G126700, Sobic.008G127500,
Sobic.008G127800, Sobic.008G128600, Sobic.008G129000, Sobic.008G129200, Sobic.008G129600, Sobic.008G130800, Sobic.008G131100, Sobic.008G131700, Sobic.008G131900, Sobic.008G132300, Sobic.008G132600, Sobic.008G132700, Sobic.008G132800, Sobic.008G133500, Sobic.008G133750, Sobic.008G134900, Sobic.008G135000, Sobic.008G135701, Sobic.008G136000, Sobic.008G136400, Sobic.008G137500, Sobic.008G138200, Sobic.008G139300, Sobic.008G139500, Sobic.008G139600,
Sobic.008G139800, Sobic.008G139900, Sobic.008G140000, Sobic.008G140600, Sobic.008G140900, Sobic.008G141200, Sobic.008G141900, Sobic.008G142301, Sobic.008G143800, Sobic.008G144100, Sobic.008G144300, Sobic.008G144600, Sobic.008G144701, Sobic.008G145400, Sobic.008G146100, Sobic.008G146801, Sobic.008G147000, Sobic.008G147101, Sobic.008G147300, Sobic.008G148000, Sobic.008G148101, Sobic.008G148300, Sobic.008G149200, Sobic.008G149650, Sobic.008G150300,
Sobic.008G150700, Sobic.008G151000, Sobic.008G151100, Sobic.008G151500, Sobic.008G151600, Sobic.008G152600, Sobic.008G153000, Sobic.008G153300, Sobic.008G153600, Sobic.008G154000, Sobic.008G154900, Sobic.008G155000, Sobic.008G155300, Sobic.008G155400, Sobic.008G155500, Sobic.008G156000, Sobic.008G156100, Sobic.008G156200, Sobic.008G156300, Sobic.008G156600, Sobic.008G158100, Sobic.008G159601, Sobic.008G160200, Sobic.008G160500, Sobic.008G161500,
Sobic.008G161900, Sobic.008G162300, Sobic.008G163500, Sobic.008G164101, Sobic.008G164850, Sobic.008G165000, Sobic.008G166700, Sobic.008G166800, Sobic.008G167401, Sobic.008G167700, Sobic.008G168000, Sobic.008G169101, Sobic.008G169300, Sobic.008G169400, Sobic.008G169650, Sobic.008G169800, Sobic.008G171050, Sobic.008G171800, Sobic.008G171900, Sobic.008G172200, Sobic.008G172400, Sobic.008G172900, Sobic.008G173000, Sobic.008G173300, Sobic.008G173800,
Sobic.008G173900, Sobic.008G174100, Sobic.008G174400, Sobic.008G174900, Sobic.008G175100, Sobic.008G175200, Sobic.008G175400, Sobic.008G175800, Sobic.008G176500, Sobic.008G176900, Sobic.008G177400, Sobic.008G177800, Sobic.008G178100, Sobic.008G179000, Sobic.008G179600, Sobic.008G180800, Sobic.008G180900, Sobic.008G184400, Sobic.008G184800, Sobic.008G185600, Sobic.008G186100, Sobic.008G186200, Sobic.008G186300, Sobic.008G186400, Sobic.008G186800,
Sobic.008G186900, Sobic.008G187100, Sobic.008G187700, Sobic.008G188950, Sobic.008G189400, Sobic.008G190000, Sobic.008G190200, Sobic.008G191100, Sobic.008G192000, Sobic.008G192200, Sobic.008G192400, Sobic.008G192600, Sobic.008G192800, Sobic.008G193400, Sobic.009G000100, Sobic.009G000400, Sobic.009G001800, Sobic.009G001900, Sobic.009G002400, Sobic.009G002500, Sobic.009G002800, Sobic.009G002900, Sobic.009G003900, Sobic.009G004000, Sobic.009G004300,
Sobic.009G004400, Sobic.009G004500, Sobic.009G005800, Sobic.009G005900, Sobic.009G006100, Sobic.009G007500, Sobic.009G008100, Sobic.009G008400, Sobic.009G009100, Sobic.009G010400, Sobic.009G011400, Sobic.009G011500, Sobic.009G011700, Sobic.009G011800, Sobic.009G012300, Sobic.009G012500, Sobic.009G012550, Sobic.009G012600, Sobic.009G014800, Sobic.009G015000, Sobic.009G015100, Sobic.009G015166, Sobic.009G015800, Sobic.009G016000, Sobic.009G016800,
Sobic.009G016900, Sobic.009G017800, Sobic.009G018800, Sobic.009G019301, Sobic.009G020300, Sobic.009G020900, Sobic.009G021100, Sobic.009G021900, Sobic.009G022500, Sobic.009G023050, Sobic.009G023200, Sobic.009G023700, Sobic.009G024200, Sobic.009G024400, Sobic.009G024900, Sobic.009G025300, Sobic.009G025400, Sobic.009G025700, Sobic.009G026200, Sobic.009G026300, Sobic.009G026400, Sobic.009G027350, Sobic.009G027550, Sobic.009G027900, Sobic.009G028300,
Sobic.009G029600, Sobic.009G030800, Sobic.009G030900, Sobic.009G031100, Sobic.009G031300, Sobic.009G031400, Sobic.009G032400, Sobic.009G033800, Sobic.009G034200, Sobic.009G034700, Sobic.009G035100, Sobic.009G035700, Sobic.009G036100, Sobic.009G037100, Sobic.009G037600, Sobic.009G038900, Sobic.009G040325, Sobic.009G040400, Sobic.009G041200, Sobic.009G042600, Sobic.009G042800, Sobic.009G042900, Sobic.009G043000, Sobic.009G043100, Sobic.009G043700,
Sobic.009G044800, Sobic.009G045000, Sobic.009G045300, Sobic.009G046500, Sobic.009G047150, Sobic.009G047200, Sobic.009G047900, Sobic.009G048000, Sobic.009G048300, Sobic.009G049600, Sobic.009G049701, Sobic.009G050000, Sobic.009G050800, Sobic.009G051500, Sobic.009G051900, Sobic.009G052500, Sobic.009G053001, Sobic.009G053201, Sobic.009G053900, Sobic.009G054200, Sobic.009G054600, Sobic.009G054700, Sobic.009G055200, Sobic.009G055300, Sobic.009G055500,
Sobic.009G055600, Sobic.009G055966, Sobic.009G056500, Sobic.009G056900, Sobic.009G057500, Sobic.009G058500, Sobic.009G059600, Sobic.009G060100, Sobic.009G061500, Sobic.009G062900, Sobic.009G063400, Sobic.009G063500, Sobic.009G063800, Sobic.009G063900, Sobic.009G065000, Sobic.009G065900, Sobic.009G066200, Sobic.009G066400, Sobic.009G066600, Sobic.009G067000, Sobic.009G067301, Sobic.009G068500, Sobic.009G070400, Sobic.009G070750, Sobic.009G072000,
Sobic.009G072600, Sobic.009G073200, Sobic.009G074100, Sobic.009G074250, Sobic.009G074900, Sobic.009G075000, Sobic.009G075100, Sobic.009G075201, Sobic.009G076900, Sobic.009G077400, Sobic.009G079600, Sobic.009G079801, Sobic.009G080100, Sobic.009G080200, Sobic.009G080300, Sobic.009G080400, Sobic.009G080450, Sobic.009G080500, Sobic.009G082200, Sobic.009G082600, Sobic.009G083600, Sobic.009G083800, Sobic.009G083900, Sobic.009G084000, Sobic.009G084500,
Sobic.009G085900, Sobic.009G086200, Sobic.009G086400, Sobic.009G086700, Sobic.009G086900, Sobic.009G088100, Sobic.009G088600, Sobic.009G089800, Sobic.009G090100, Sobic.009G090900, Sobic.009G092020, Sobic.009G093200, Sobic.009G093400, Sobic.009G094900, Sobic.009G096566, Sobic.009G096850, Sobic.009G097000, Sobic.009G097200, Sobic.009G097900, Sobic.009G098400, Sobic.009G098700, Sobic.009G099200, Sobic.009G100300, Sobic.009G100500, Sobic.009G102100,
Sobic.009G102600, Sobic.009G102900, Sobic.009G103000, Sobic.009G103201, Sobic.009G103400, Sobic.009G103800, Sobic.009G104100, Sobic.009G105100, Sobic.009G105400, Sobic.009G106000, Sobic.009G106300, Sobic.009G107020, Sobic.009G107400, Sobic.009G108050, Sobic.009G108700, Sobic.009G108900, Sobic.009G109000, Sobic.009G109925, Sobic.009G112000, Sobic.009G112200, Sobic.009G112400, Sobic.009G112600, Sobic.009G113000, Sobic.009G113400, Sobic.009G114200,
Sobic.009G114300, Sobic.009G114600, Sobic.009G114700, Sobic.009G114800, Sobic.009G114900, Sobic.009G116000, Sobic.009G116400, Sobic.009G116700, Sobic.009G117000, Sobic.009G117300, Sobic.009G117400, Sobic.009G118400, Sobic.009G119100, Sobic.009G119800, Sobic.009G120100, Sobic.009G120301, Sobic.009G120600, Sobic.009G121300, Sobic.009G121750, Sobic.009G122300, Sobic.009G122700, Sobic.009G122800, Sobic.009G123300, Sobic.009G123500, Sobic.009G123900,
Sobic.009G125200, Sobic.009G125600, Sobic.009G126000, Sobic.009G127000, Sobic.009G127500, Sobic.009G127700, Sobic.009G128000, Sobic.009G128101, Sobic.009G128800, Sobic.009G129650, Sobic.009G129800, Sobic.009G130900, Sobic.009G132100, Sobic.009G132400, Sobic.009G132600, Sobic.009G132650, Sobic.009G132700, Sobic.009G132800, Sobic.009G133100, Sobic.009G133400, Sobic.009G133500, Sobic.009G134000, Sobic.009G134200, Sobic.009G134500, Sobic.009G134700,
Sobic.009G134900, Sobic.009G136200, Sobic.009G136950, Sobic.009G137200, Sobic.009G138700, Sobic.009G138800, Sobic.009G139000, Sobic.009G139200, Sobic.009G139500, Sobic.009G140300, Sobic.009G140400, Sobic.009G140500, Sobic.009G141500, Sobic.009G142700, Sobic.009G144200, Sobic.009G144500, Sobic.009G145500, Sobic.009G146250, Sobic.009G147400, Sobic.009G148950, Sobic.009G149200, Sobic.009G149800, Sobic.009G150100, Sobic.009G150300, Sobic.009G150900,
Sobic.009G151500, Sobic.009G151600, Sobic.009G152200, Sobic.009G152300, Sobic.009G153000, Sobic.009G153400, Sobic.009G154600, Sobic.009G154800, Sobic.009G154900, Sobic.009G155900, Sobic.009G156700, Sobic.009G157700, Sobic.009G158700, Sobic.009G159400, Sobic.009G159500, Sobic.009G160600, Sobic.009G161600, Sobic.009G164800, Sobic.009G165600, Sobic.009G165900, Sobic.009G165950, Sobic.009G166200, Sobic.009G166400, Sobic.009G168800, Sobic.009G168900,
Sobic.009G169100, Sobic.009G169800, Sobic.009G170100, Sobic.009G170500, Sobic.009G171750, Sobic.009G173200, Sobic.009G174500, Sobic.009G175200, Sobic.009G175700, Sobic.009G175800, Sobic.009G175900, Sobic.009G176700, Sobic.009G177400, Sobic.009G177600, Sobic.009G177750, Sobic.009G178200, Sobic.009G178550, Sobic.009G179200, Sobic.009G179300, Sobic.009G179700, Sobic.009G180200, Sobic.009G180500, Sobic.009G181200, Sobic.009G181300, Sobic.009G182000,
Sobic.009G182400, Sobic.009G183400, Sobic.009G184450, Sobic.009G184500, Sobic.009G184700, Sobic.009G185000, Sobic.009G185400, Sobic.009G188300, Sobic.009G189300, Sobic.009G189600, Sobic.009G190300, Sobic.009G190400, Sobic.009G191000, Sobic.009G191800, Sobic.009G191801, Sobic.009G192500, Sobic.009G193500, Sobic.009G194700, Sobic.009G195800, Sobic.009G195900, Sobic.009G196001, Sobic.009G196600, Sobic.009G196700, Sobic.009G198300, Sobic.009G198350,
Sobic.009G198800, Sobic.009G199001, Sobic.009G200000, Sobic.009G200100, Sobic.009G200500, Sobic.009G201100, Sobic.009G201200, Sobic.009G201300, Sobic.009G201700, Sobic.009G202501, Sobic.009G203100, Sobic.009G203600, Sobic.009G203700, Sobic.009G204100, Sobic.009G204501, Sobic.009G204601, Sobic.009G204800, Sobic.009G205300, Sobic.009G206500, Sobic.009G206800, Sobic.009G208100, Sobic.009G208200, Sobic.009G209500, Sobic.009G210300, Sobic.009G211000,
Sobic.009G212600, Sobic.009G212700, Sobic.009G213150, Sobic.009G213400, Sobic.009G213700, Sobic.009G213950, Sobic.009G215400, Sobic.009G215500, Sobic.009G216050, Sobic.009G216700, Sobic.009G216800, Sobic.009G217100, Sobic.009G217200, Sobic.009G217500, Sobic.009G219700, Sobic.009G222100, Sobic.009G222500, Sobic.009G223200, Sobic.009G223800, Sobic.009G224000, Sobic.009G225250, Sobic.009G225700, Sobic.009G226100, Sobic.009G226700, Sobic.009G227800,
Sobic.009G227900, Sobic.009G228700, Sobic.009G228800, Sobic.009G229000, Sobic.009G229200, Sobic.009G229800, Sobic.009G231200, Sobic.009G231300, Sobic.009G231400, Sobic.009G232200, Sobic.009G232500, Sobic.009G232700, Sobic.009G232800, Sobic.009G232900, Sobic.009G233700, Sobic.009G234300, Sobic.009G234900, Sobic.009G235600, Sobic.009G236000, Sobic.009G236600, Sobic.009G236950, Sobic.009G237100, Sobic.009G237500, Sobic.009G237600, Sobic.009G237700,
Sobic.009G238000, Sobic.009G238600, Sobic.009G238850, Sobic.009G239500, Sobic.009G239700, Sobic.009G240000, Sobic.009G240100, Sobic.009G240200, Sobic.009G241000, Sobic.009G241801, Sobic.009G242200, Sobic.009G242600, Sobic.009G243000, Sobic.009G243900, Sobic.009G244450, Sobic.009G244700, Sobic.009G245400, Sobic.009G245700, Sobic.009G245750, Sobic.009G246250, Sobic.009G247700, Sobic.009G248100, Sobic.009G248300, Sobic.009G248500, Sobic.009G248801,
Sobic.009G248900, Sobic.009G249000, Sobic.009G249100, Sobic.009G249500, Sobic.009G249800, Sobic.009G250600, Sobic.009G251000, Sobic.009G251500, Sobic.009G252200, Sobic.009G252300, Sobic.009G253000, Sobic.009G253101, Sobic.009G253450, Sobic.009G253800, Sobic.009G253950, Sobic.009G254400, Sobic.009G254500, Sobic.009G254800, Sobic.009G255300, Sobic.009G255400, Sobic.009G256000, Sobic.009G256500, Sobic.009G256700, Sobic.009G256900, Sobic.009G257100,
Sobic.009G257200, Sobic.009G257300, Sobic.009G257400, Sobic.009G257700, Sobic.009G258400, Sobic.009G258500, Sobic.009G259100, Sobic.009G259200, Sobic.009G259600, Sobic.009G259800, Sobic.009G260500, Sobic.009G260650, Sobic.010G000700, Sobic.010G001100, Sobic.010G001200, Sobic.010G001300, Sobic.010G001500, Sobic.010G001700, Sobic.010G001800, Sobic.010G002000, Sobic.010G002301, Sobic.010G002400, Sobic.010G002600, Sobic.010G002900, Sobic.010G003100,
Sobic.010G003900, Sobic.010G005300, Sobic.010G005600, Sobic.010G006400, Sobic.010G006800, Sobic.010G007600, Sobic.010G008000, Sobic.010G008500, Sobic.010G008600, Sobic.010G008700, Sobic.010G009400, Sobic.010G009466, Sobic.010G010201, Sobic.010G010700, Sobic.010G012001, Sobic.010G012300, Sobic.010G012500, Sobic.010G013900, Sobic.010G014300, Sobic.010G014400, Sobic.010G015000, Sobic.010G015200, Sobic.010G015900, Sobic.010G016000, Sobic.010G016200,
Sobic.010G017200, Sobic.010G017300, Sobic.010G017800, Sobic.010G018100, Sobic.010G019300, Sobic.010G019400, Sobic.010G020100, Sobic.010G020600, Sobic.010G020800, Sobic.010G021000, Sobic.010G021100, Sobic.010G021600, Sobic.010G021800, Sobic.010G022200, Sobic.010G022400, Sobic.010G022600, Sobic.010G023132, Sobic.010G023300, Sobic.010G023500, Sobic.010G023700, Sobic.010G024300, Sobic.010G024500, Sobic.010G024600, Sobic.010G024700, Sobic.010G024800,
Sobic.010G024900, Sobic.010G025300, Sobic.010G026100, Sobic.010G026300, Sobic.010G027200, Sobic.010G027300, Sobic.010G027500, Sobic.010G027600, Sobic.010G029100, Sobic.010G029600, Sobic.010G030000, Sobic.010G030900, Sobic.010G031500, Sobic.010G031900, Sobic.010G032600, Sobic.010G033100, Sobic.010G035500, Sobic.010G036200, Sobic.010G036301, Sobic.010G036901, Sobic.010G038200, Sobic.010G038800, Sobic.010G039000, Sobic.010G039300, Sobic.010G040300,
Sobic.010G040400, Sobic.010G041100, Sobic.010G041400, Sobic.010G042000, Sobic.010G042100, Sobic.010G042200, Sobic.010G042400, Sobic.010G042600, Sobic.010G042800, Sobic.010G043400, Sobic.010G044200, Sobic.010G044800, Sobic.010G045000, Sobic.010G045966, Sobic.010G046200, Sobic.010G046601, Sobic.010G047500, Sobic.010G048200, Sobic.010G048400, Sobic.010G048700, Sobic.010G048800, Sobic.010G049400, Sobic.010G049600, Sobic.010G049700, Sobic.010G050100,
Sobic.010G050200, Sobic.010G050600, Sobic.010G050800, Sobic.010G051100, Sobic.010G051500, Sobic.010G051900, Sobic.010G052300, Sobic.010G052600, Sobic.010G052700, Sobic.010G052833, Sobic.010G052900, Sobic.010G053200, Sobic.010G053300, Sobic.010G053500, Sobic.010G053900, Sobic.010G054500, Sobic.010G054700, Sobic.010G055100, Sobic.010G055400, Sobic.010G055800, Sobic.010G056000, Sobic.010G057000, Sobic.010G057200, Sobic.010G057400, Sobic.010G057700,
Sobic.010G058500, Sobic.010G059000, Sobic.010G060600, Sobic.010G060701, Sobic.010G062000, Sobic.010G062200, Sobic.010G063566, Sobic.010G063801, Sobic.010G064600, Sobic.010G065001, Sobic.010G065400, Sobic.010G066500, Sobic.010G066601, Sobic.010G066800, Sobic.010G067300, Sobic.010G067500, Sobic.010G068700, Sobic.010G068800, Sobic.010G068950, Sobic.010G069500, Sobic.010G069900, Sobic.010G070000, Sobic.010G070200, Sobic.010G070300, Sobic.010G071000,
Sobic.010G071900, Sobic.010G072300, Sobic.010G073500, Sobic.010G073600, Sobic.010G074432, Sobic.010G074500, Sobic.010G075600, Sobic.010G075700, Sobic.010G076000, Sobic.010G077250, Sobic.010G077300, Sobic.010G078600, Sobic.010G078800, Sobic.010G080100, Sobic.010G081200, Sobic.010G083300, Sobic.010G087300, Sobic.010G087500, Sobic.010G087600, Sobic.010G087700, Sobic.010G089200, Sobic.010G089500, Sobic.010G090000, Sobic.010G090301, Sobic.010G091900,
Sobic.010G092100, Sobic.010G092550, Sobic.010G092600, Sobic.010G096500, Sobic.010G099200, Sobic.010G100700, Sobic.010G101900, Sobic.010G102366, Sobic.010G102600, Sobic.010G102800, Sobic.010G103800, Sobic.010G104000, Sobic.010G104400, Sobic.010G105000, Sobic.010G106000, Sobic.010G106900, Sobic.010G107300, Sobic.010G109450, Sobic.010G110100, Sobic.010G110200, Sobic.010G110500, Sobic.010G111300, Sobic.010G112000, Sobic.010G112600, Sobic.010G112700,
Sobic.010G113900, Sobic.010G114000, Sobic.010G115900, Sobic.010G116000, Sobic.010G116550, Sobic.010G116600, Sobic.010G116650, Sobic.010G116700, Sobic.010G116900, Sobic.010G118100, Sobic.010G118300, Sobic.010G118500, Sobic.010G118550, Sobic.010G118700, Sobic.010G120400, Sobic.010G120500, Sobic.010G120700, Sobic.010G122400, Sobic.010G123400, Sobic.010G124133, Sobic.010G124700, Sobic.010G124900, Sobic.010G126300, Sobic.010G128350, Sobic.010G128601,
Sobic.010G128800, Sobic.010G128900, Sobic.010G129200, Sobic.010G130900, Sobic.010G131500, Sobic.010G132100, Sobic.010G132500, Sobic.010G132900, Sobic.010G133200, Sobic.010G133225, Sobic.010G133250, Sobic.010G133500, Sobic.010G134000, Sobic.010G135600, Sobic.010G136601, Sobic.010G138400, Sobic.010G138500, Sobic.010G139301, Sobic.010G140400, Sobic.010G140525, Sobic.010G141600, Sobic.010G142401, Sobic.010G142650, Sobic.010G143633, Sobic.010G144250,
Sobic.010G144700, Sobic.010G145200, Sobic.010G146200, Sobic.010G147966, Sobic.010G148100, Sobic.010G148400, Sobic.010G148700, Sobic.010G149200, Sobic.010G149300, Sobic.010G150325, Sobic.010G150700, Sobic.010G150701, Sobic.010G151700, Sobic.010G151801, Sobic.010G152200, Sobic.010G152800, Sobic.010G153466, Sobic.010G153600, Sobic.010G153900, Sobic.010G154000, Sobic.010G154600, Sobic.010G156100, Sobic.010G157100, Sobic.010G157600, Sobic.010G160100,
Sobic.010G161000, Sobic.010G162000, Sobic.010G163150, Sobic.010G163600, Sobic.010G163732, Sobic.010G165300, Sobic.010G165500, Sobic.010G166100, Sobic.010G166600, Sobic.010G167400, Sobic.010G168000, Sobic.010G168400, Sobic.010G168800, Sobic.010G168900, Sobic.010G169100, Sobic.010G169200, Sobic.010G170300, Sobic.010G170900, Sobic.010G171501, Sobic.010G171800, Sobic.010G172100, Sobic.010G172666, Sobic.010G172700, Sobic.010G173100, Sobic.010G175400,
Sobic.010G175900, Sobic.010G177100, Sobic.010G178200, Sobic.010G178600, Sobic.010G179600, Sobic.010G179750, Sobic.010G179800, Sobic.010G179850, Sobic.010G180000, Sobic.010G180200, Sobic.010G180300, Sobic.010G180800, Sobic.010G181150, Sobic.010G181200, Sobic.010G181800, Sobic.010G182966, Sobic.010G183201, Sobic.010G183800, Sobic.010G184000, Sobic.010G184300, Sobic.010G185000, Sobic.010G185300, Sobic.010G185350, Sobic.010G185400, Sobic.010G185600,
Sobic.010G186000, Sobic.010G186700, Sobic.010G187500, Sobic.010G188500, Sobic.010G189000, Sobic.010G189366, Sobic.010G190350, Sobic.010G190500, Sobic.010G190900, Sobic.010G191000, Sobic.010G191100, Sobic.010G191700, Sobic.010G192300, Sobic.010G192500, Sobic.010G192600, Sobic.010G192900, Sobic.010G193300, Sobic.010G193700, Sobic.010G194600, Sobic.010G195100, Sobic.010G195200, Sobic.010G195400, Sobic.010G195450, Sobic.010G196200, Sobic.010G196433,
Sobic.010G198000, Sobic.010G198200, Sobic.010G198800, Sobic.010G199300, Sobic.010G199600, Sobic.010G199900, Sobic.010G200100, Sobic.010G200400, Sobic.010G200800, Sobic.010G200900, Sobic.010G201500, Sobic.010G202100, Sobic.010G202450, Sobic.010G202500, Sobic.010G203600, Sobic.010G204900, Sobic.010G207250, Sobic.010G207450, Sobic.010G207500, Sobic.010G208000, Sobic.010G208200, Sobic.010G208600, Sobic.010G209100, Sobic.010G209700, Sobic.010G209900,
Sobic.010G210200, Sobic.010G211200, Sobic.010G211300, Sobic.010G211500, Sobic.010G212100, Sobic.010G213100, Sobic.010G213200, Sobic.010G213500, Sobic.010G214200, Sobic.010G214800, Sobic.010G215201, Sobic.010G215600, Sobic.010G216000, Sobic.010G216100, Sobic.010G216800, Sobic.010G217001, Sobic.010G217100, Sobic.010G218300, Sobic.010G218900, Sobic.010G219600, Sobic.010G220100, Sobic.010G220400, Sobic.010G220600, Sobic.010G220800, Sobic.010G221200,
Sobic.010G221300, Sobic.010G223700, Sobic.010G223900, Sobic.010G224300, Sobic.010G224700, Sobic.010G224800, Sobic.010G225100, Sobic.010G225950, Sobic.010G226000, Sobic.010G226500, Sobic.010G226600, Sobic.010G227800, Sobic.010G227950, Sobic.010G228000, Sobic.010G228600, Sobic.010G229000, Sobic.010G229075, Sobic.010G229450, Sobic.010G229600, Sobic.010G230200, Sobic.010G232200, Sobic.010G232300, Sobic.010G232750, Sobic.010G232900, Sobic.010G233000,
Sobic.010G235700, Sobic.010G235900, Sobic.010G236000, Sobic.010G236100, Sobic.010G236500, Sobic.010G236700, Sobic.010G236950, Sobic.010G237800, Sobic.010G238000, Sobic.010G238500, Sobic.010G238600, Sobic.010G239900, Sobic.010G240100, Sobic.010G240200, Sobic.010G240300, Sobic.010G240700, Sobic.010G240800, Sobic.010G240900, Sobic.010G243200, Sobic.010G243400, Sobic.010G243600, Sobic.010G244400, Sobic.010G245800, Sobic.010G246000, Sobic.010G246132,
Sobic.010G246400, Sobic.010G246650, Sobic.010G246700, Sobic.010G247000, Sobic.010G247600, Sobic.010G247800, Sobic.010G248400, Sobic.010G248500, Sobic.010G248800, Sobic.010G248900, Sobic.010G249500, Sobic.010G249600, Sobic.010G249700, Sobic.010G249800, Sobic.010G250600, Sobic.010G250900, Sobic.010G251300, Sobic.010G251700, Sobic.010G252900, Sobic.010G255000, Sobic.010G255200, Sobic.010G255500, Sobic.010G256600, Sobic.010G256932, Sobic.010G258100,
Sobic.010G259100, Sobic.010G259400, Sobic.010G260300, Sobic.010G260400, Sobic.010G260500, Sobic.010G260800, Sobic.010G261500, Sobic.010G261600, Sobic.010G261800, Sobic.010G262400, Sobic.010G262500, Sobic.010G262800, Sobic.010G263101, Sobic.010G263151, Sobic.010G263200, Sobic.010G263300, Sobic.010G263600, Sobic.010G263800, Sobic.010G264500, Sobic.010G264900, Sobic.010G265300, Sobic.010G265500, Sobic.010G266300, Sobic.010G266700, Sobic.010G266800,
Sobic.010G266900, Sobic.010G267500, Sobic.010G269100, Sobic.010G269800, Sobic.010G270300, Sobic.010G271200, Sobic.010G271501, Sobic.010G272200, Sobic.010G273200, Sobic.010G273300, Sobic.010G273500, Sobic.010G273700, Sobic.010G274900, Sobic.010G275200, Sobic.010G275400, Sobic.010G275500, Sobic.010G275600, Sobic.010G275800, Sobic.010G276200, Sobic.010G276400, Sobic.010G276800, Sobic.010G277100, Sobic.010G277300, Sobic.010G277500, Sobic.010G277800,
Sobic.010G277900, Sobic.010G278400, Sobic.010G278500, Sobic.010G278600, Sobic.010G279600, Sobic.010G280100, Sobic.K000500, Sobic.K001301, Sobic.K002100, Sobic.K003250, Sobic.K003400, Sobic.K003600, Sobic.K004201, Sobic.K004500, Sobic.K008450, Sobic.K009100, Sobic.K013000, Sobic.K014100, Sobic.K014200, Sobic.K022500, Sobic.K024500, Sobic.K033000, Sobic.K043400, Sobic.K044408
